# Sevir.2G055300 targets

Organism: Setaria viridis
Source: PlantRegMap
Method: promoter scan with the factor's binding motif, no further support

Genes with the motif in their promoter (1800):
Sevir.1G000600, Sevir.1G001500, Sevir.1G001700, Sevir.1G008800, Sevir.1G010300, Sevir.1G011600, Sevir.1G012900, Sevir.1G013300, Sevir.1G013600, Sevir.1G014300, Sevir.1G017000, Sevir.1G017700, Sevir.1G018200, Sevir.1G021700, Sevir.1G025100, Sevir.1G032700, Sevir.1G032900, Sevir.1G035200, Sevir.1G035700, Sevir.1G036900, Sevir.1G038900, Sevir.1G041100, Sevir.1G043800, Sevir.1G044000, Sevir.1G046900,
Sevir.1G048400, Sevir.1G053900, Sevir.1G054600, Sevir.1G055200, Sevir.1G055600, Sevir.1G057500, Sevir.1G058800, Sevir.1G059500, Sevir.1G061700, Sevir.1G062900, Sevir.1G064000, Sevir.1G065400, Sevir.1G065600, Sevir.1G065700, Sevir.1G067200, Sevir.1G067500, Sevir.1G071100, Sevir.1G072400, Sevir.1G073600, Sevir.1G074300, Sevir.1G075700, Sevir.1G076100, Sevir.1G076500, Sevir.1G076800, Sevir.1G079500,
Sevir.1G082700, Sevir.1G084700, Sevir.1G086800, Sevir.1G087600, Sevir.1G088200, Sevir.1G094500, Sevir.1G101200, Sevir.1G101600, Sevir.1G107500, Sevir.1G108700, Sevir.1G116300, Sevir.1G116600, Sevir.1G117500, Sevir.1G118200, Sevir.1G119500, Sevir.1G120500, Sevir.1G122900, Sevir.1G127600, Sevir.1G129300, Sevir.1G129600, Sevir.1G131100, Sevir.1G131500, Sevir.1G134800, Sevir.1G135400, Sevir.1G135600,
Sevir.1G137700, Sevir.1G138000, Sevir.1G138300, Sevir.1G140300, Sevir.1G143500, Sevir.1G145200, Sevir.1G145500, Sevir.1G148500, Sevir.1G152000, Sevir.1G153700, Sevir.1G153900, Sevir.1G156000, Sevir.1G156500, Sevir.1G159200, Sevir.1G160900, Sevir.1G161200, Sevir.1G161400, Sevir.1G162000, Sevir.1G162900, Sevir.1G165600, Sevir.1G169100, Sevir.1G169700, Sevir.1G171200, Sevir.1G173200, Sevir.1G173700,
Sevir.1G174500, Sevir.1G174900, Sevir.1G177600, Sevir.1G182900, Sevir.1G185200, Sevir.1G189900, Sevir.1G190600, Sevir.1G192500, Sevir.1G195300, Sevir.1G195400, Sevir.1G199000, Sevir.1G201400, Sevir.1G201600, Sevir.1G202700, Sevir.1G202800, Sevir.1G204200, Sevir.1G204500, Sevir.1G205700, Sevir.1G207300, Sevir.1G210100, Sevir.1G211800, Sevir.1G212800, Sevir.1G213600, Sevir.1G216900, Sevir.1G217400,
Sevir.1G219900, Sevir.1G220100, Sevir.1G220800, Sevir.1G226800, Sevir.1G228900, Sevir.1G231900, Sevir.1G232200, Sevir.1G233400, Sevir.1G233500, Sevir.1G234000, Sevir.1G239100, Sevir.1G249300, Sevir.1G249800, Sevir.1G254500, Sevir.1G258400, Sevir.1G259800, Sevir.1G263300, Sevir.1G264200, Sevir.1G265000, Sevir.1G268500, Sevir.1G268800, Sevir.1G269200, Sevir.1G270600, Sevir.1G272300, Sevir.1G275000,
Sevir.1G277400, Sevir.1G279500, Sevir.1G280300, Sevir.1G283000, Sevir.1G285300, Sevir.1G285600, Sevir.1G285800, Sevir.1G287000, Sevir.1G289200, Sevir.1G293300, Sevir.1G293500, Sevir.1G296800, Sevir.1G299800, Sevir.1G302500, Sevir.1G305700, Sevir.1G305800, Sevir.1G313100, Sevir.1G315000, Sevir.1G317500, Sevir.1G318900, Sevir.1G319300, Sevir.1G325000, Sevir.1G331100, Sevir.1G335200, Sevir.1G338200,
Sevir.1G341900, Sevir.1G354500, Sevir.1G356400, Sevir.1G356500, Sevir.1G356900, Sevir.1G358500, Sevir.1G360800, Sevir.1G363100, Sevir.1G366800, Sevir.1G367700, Sevir.1G367900, Sevir.1G368200, Sevir.1G375000, Sevir.1G380300, Sevir.1G380800, Sevir.1G384400, Sevir.1G387200, Sevir.2G000900, Sevir.2G003400, Sevir.2G003500, Sevir.2G003800, Sevir.2G009100, Sevir.2G016700, Sevir.2G017800, Sevir.2G020400,
Sevir.2G020500, Sevir.2G021300, Sevir.2G024000, Sevir.2G026500, Sevir.2G028300, Sevir.2G030300, Sevir.2G033300, Sevir.2G034100, Sevir.2G036700, Sevir.2G038100, Sevir.2G038400, Sevir.2G046000, Sevir.2G046500, Sevir.2G051100, Sevir.2G051500, Sevir.2G051900, Sevir.2G052600, Sevir.2G057900, Sevir.2G058400, Sevir.2G059100, Sevir.2G068900, Sevir.2G069700, Sevir.2G070000, Sevir.2G072100, Sevir.2G072700,
Sevir.2G074000, Sevir.2G076000, Sevir.2G078500, Sevir.2G079800, Sevir.2G081100, Sevir.2G082900, Sevir.2G085100, Sevir.2G087600, Sevir.2G089000, Sevir.2G089500, Sevir.2G095400, Sevir.2G096000, Sevir.2G099600, Sevir.2G100100, Sevir.2G100500, Sevir.2G101600, Sevir.2G102900, Sevir.2G104700, Sevir.2G107300, Sevir.2G108100, Sevir.2G108200, Sevir.2G108800, Sevir.2G110500, Sevir.2G111100, Sevir.2G112500,
Sevir.2G113500, Sevir.2G115600, Sevir.2G116400, Sevir.2G119200, Sevir.2G120500, Sevir.2G123300, Sevir.2G126700, Sevir.2G129000, Sevir.2G129800, Sevir.2G132300, Sevir.2G132400, Sevir.2G132500, Sevir.2G133700, Sevir.2G134200, Sevir.2G135400, Sevir.2G135900, Sevir.2G136000, Sevir.2G137200, Sevir.2G143300, Sevir.2G147000, Sevir.2G147200, Sevir.2G147500, Sevir.2G150700, Sevir.2G151000, Sevir.2G152000,
Sevir.2G158100, Sevir.2G158200, Sevir.2G158800, Sevir.2G159600, Sevir.2G160000, Sevir.2G160200, Sevir.2G163900, Sevir.2G164000, Sevir.2G164900, Sevir.2G167200, Sevir.2G169800, Sevir.2G171000, Sevir.2G171300, Sevir.2G171500, Sevir.2G174100, Sevir.2G176600, Sevir.2G178500, Sevir.2G181800, Sevir.2G182600, Sevir.2G183400, Sevir.2G188100, Sevir.2G188300, Sevir.2G192200, Sevir.2G192700, Sevir.2G195200,
Sevir.2G195500, Sevir.2G196500, Sevir.2G202400, Sevir.2G203900, Sevir.2G205200, Sevir.2G205300, Sevir.2G206500, Sevir.2G209400, Sevir.2G210200, Sevir.2G211200, Sevir.2G211400, Sevir.2G212600, Sevir.2G218400, Sevir.2G219900, Sevir.2G220000, Sevir.2G220300, Sevir.2G222200, Sevir.2G223400, Sevir.2G224000, Sevir.2G225900, Sevir.2G226200, Sevir.2G227400, Sevir.2G231600, Sevir.2G232100, Sevir.2G236000,
Sevir.2G237800, Sevir.2G240300, Sevir.2G240700, Sevir.2G241400, Sevir.2G242900, Sevir.2G244100, Sevir.2G246000, Sevir.2G249100, Sevir.2G253200, Sevir.2G254200, Sevir.2G256100, Sevir.2G263200, Sevir.2G263300, Sevir.2G269600, Sevir.2G269800, Sevir.2G275100, Sevir.2G275800, Sevir.2G277100, Sevir.2G279900, Sevir.2G280000, Sevir.2G280400, Sevir.2G281600, Sevir.2G283400, Sevir.2G284800, Sevir.2G284900,
Sevir.2G285300, Sevir.2G285800, Sevir.2G287200, Sevir.2G287600, Sevir.2G287900, Sevir.2G288100, Sevir.2G288400, Sevir.2G288700, Sevir.2G293800, Sevir.2G297300, Sevir.2G298500, Sevir.2G301700, Sevir.2G303100, Sevir.2G304100, Sevir.2G310300, Sevir.2G310500, Sevir.2G315300, Sevir.2G315800, Sevir.2G318000, Sevir.2G320600, Sevir.2G321100, Sevir.2G321400, Sevir.2G321700, Sevir.2G324400, Sevir.2G325100,
Sevir.2G328300, Sevir.2G328600, Sevir.2G332100, Sevir.2G332700, Sevir.2G332800, Sevir.2G334200, Sevir.2G334500, Sevir.2G337900, Sevir.2G338000, Sevir.2G338600, Sevir.2G340100, Sevir.2G340900, Sevir.2G341300, Sevir.2G343900, Sevir.2G344000, Sevir.2G345900, Sevir.2G346300, Sevir.2G348700, Sevir.2G348800, Sevir.2G349800, Sevir.2G352400, Sevir.2G353300, Sevir.2G355100, Sevir.2G355700, Sevir.2G355800,
Sevir.2G355900, Sevir.2G358400, Sevir.2G361500, Sevir.2G369900, Sevir.2G371700, Sevir.2G371800, Sevir.2G373400, Sevir.2G381700, Sevir.2G395700, Sevir.2G401200, Sevir.2G402700, Sevir.2G403500, Sevir.2G404400, Sevir.2G404700, Sevir.2G406000, Sevir.2G406800, Sevir.2G409100, Sevir.2G412900, Sevir.2G418900, Sevir.2G419100, Sevir.2G420100, Sevir.2G422100, Sevir.2G423500, Sevir.2G423600, Sevir.2G425700,
Sevir.2G433200, Sevir.2G434100, Sevir.2G437900, Sevir.2G438400, Sevir.2G441600, Sevir.2G445700, Sevir.2G446000, Sevir.2G448600, Sevir.2G450600, Sevir.2G453900, Sevir.2G454500, Sevir.2G457200, Sevir.2G457500, Sevir.3G000700, Sevir.3G006400, Sevir.3G006700, Sevir.3G007000, Sevir.3G010100, Sevir.3G011500, Sevir.3G012500, Sevir.3G014500, Sevir.3G017000, Sevir.3G017800, Sevir.3G019000, Sevir.3G021200,
Sevir.3G022900, Sevir.3G025100, Sevir.3G026500, Sevir.3G027800, Sevir.3G032700, Sevir.3G034100, Sevir.3G037500, Sevir.3G042700, Sevir.3G044000, Sevir.3G047400, Sevir.3G050300, Sevir.3G050500, Sevir.3G051000, Sevir.3G051200, Sevir.3G055700, Sevir.3G056300, Sevir.3G057300, Sevir.3G061600, Sevir.3G063500, Sevir.3G064400, Sevir.3G065800, Sevir.3G066700, Sevir.3G068900, Sevir.3G069600, Sevir.3G069900,
Sevir.3G072000, Sevir.3G075300, Sevir.3G076100, Sevir.3G077700, Sevir.3G081000, Sevir.3G082100, Sevir.3G083100, Sevir.3G083200, Sevir.3G084000, Sevir.3G085400, Sevir.3G087700, Sevir.3G091200, Sevir.3G091900, Sevir.3G092000, Sevir.3G094400, Sevir.3G098800, Sevir.3G103300, Sevir.3G110000, Sevir.3G110300, Sevir.3G110400, Sevir.3G111300, Sevir.3G112600, Sevir.3G112700, Sevir.3G114400, Sevir.3G115800,
Sevir.3G116800, Sevir.3G117700, Sevir.3G117800, Sevir.3G119300, Sevir.3G120000, Sevir.3G120900, Sevir.3G126200, Sevir.3G127700, Sevir.3G128800, Sevir.3G131000, Sevir.3G136500, Sevir.3G137200, Sevir.3G137800, Sevir.3G137900, Sevir.3G138000, Sevir.3G138500, Sevir.3G140200, Sevir.3G145600, Sevir.3G147800, Sevir.3G149100, Sevir.3G152600, Sevir.3G153300, Sevir.3G156200, Sevir.3G161900, Sevir.3G162800,
Sevir.3G167100, Sevir.3G167600, Sevir.3G168400, Sevir.3G168600, Sevir.3G168700, Sevir.3G171500, Sevir.3G171800, Sevir.3G172100, Sevir.3G173600, Sevir.3G176700, Sevir.3G179100, Sevir.3G182300, Sevir.3G194500, Sevir.3G195500, Sevir.3G198400, Sevir.3G199400, Sevir.3G200100, Sevir.3G203000, Sevir.3G203100, Sevir.3G206600, Sevir.3G213400, Sevir.3G213800, Sevir.3G214500, Sevir.3G217800, Sevir.3G217900,
Sevir.3G218000, Sevir.3G224700, Sevir.3G225900, Sevir.3G230500, Sevir.3G232100, Sevir.3G232600, Sevir.3G235200, Sevir.3G235300, Sevir.3G237000, Sevir.3G238300, Sevir.3G242000, Sevir.3G243300, Sevir.3G243600, Sevir.3G243900, Sevir.3G244200, Sevir.3G246800, Sevir.3G249000, Sevir.3G249400, Sevir.3G250800, Sevir.3G250900, Sevir.3G252300, Sevir.3G256000, Sevir.3G256100, Sevir.3G259000, Sevir.3G265200,
Sevir.3G266600, Sevir.3G267200, Sevir.3G270800, Sevir.3G270900, Sevir.3G272000, Sevir.3G275700, Sevir.3G277900, Sevir.3G279000, Sevir.3G279300, Sevir.3G280600, Sevir.3G285300, Sevir.3G286100, Sevir.3G289600, Sevir.3G291700, Sevir.3G296400, Sevir.3G298900, Sevir.3G303200, Sevir.3G304000, Sevir.3G307300, Sevir.3G308800, Sevir.3G310100, Sevir.3G310300, Sevir.3G312700, Sevir.3G312900, Sevir.3G313300,
Sevir.3G317600, Sevir.3G319000, Sevir.3G319800, Sevir.3G321200, Sevir.3G321400, Sevir.3G322800, Sevir.3G324800, Sevir.3G326200, Sevir.3G327500, Sevir.3G327900, Sevir.3G332500, Sevir.3G333200, Sevir.3G334200, Sevir.3G335600, Sevir.3G335700, Sevir.3G339500, Sevir.3G341700, Sevir.3G343900, Sevir.3G344700, Sevir.3G345000, Sevir.3G345100, Sevir.3G345600, Sevir.3G346000, Sevir.3G347100, Sevir.3G348800,
Sevir.3G349600, Sevir.3G352800, Sevir.3G353100, Sevir.3G354600, Sevir.3G356000, Sevir.3G357500, Sevir.3G357700, Sevir.3G361800, Sevir.3G368600, Sevir.3G369300, Sevir.3G371200, Sevir.3G371800, Sevir.3G373200, Sevir.3G374500, Sevir.3G379100, Sevir.3G383800, Sevir.3G387200, Sevir.3G390400, Sevir.3G392100, Sevir.3G392500, Sevir.3G394500, Sevir.3G395800, Sevir.3G396500, Sevir.3G397000, Sevir.3G399700,
Sevir.3G407600, Sevir.3G408400, Sevir.3G408600, Sevir.3G413500, Sevir.3G413700, Sevir.3G415900, Sevir.3G417900, Sevir.3G419300, Sevir.3G419400, Sevir.3G419600, Sevir.3G419800, Sevir.3G426600, Sevir.4G001500, Sevir.4G001600, Sevir.4G003200, Sevir.4G003500, Sevir.4G006000, Sevir.4G010300, Sevir.4G012500, Sevir.4G013400, Sevir.4G015700, Sevir.4G022600, Sevir.4G022900, Sevir.4G028000, Sevir.4G028200,
Sevir.4G030400, Sevir.4G033000, Sevir.4G034100, Sevir.4G034700, Sevir.4G036400, Sevir.4G038900, Sevir.4G043000, Sevir.4G043500, Sevir.4G044600, Sevir.4G048100, Sevir.4G049400, Sevir.4G054200, Sevir.4G054300, Sevir.4G057500, Sevir.4G057800, Sevir.4G059200, Sevir.4G060700, Sevir.4G061100, Sevir.4G061800, Sevir.4G062700, Sevir.4G066000, Sevir.4G066800, Sevir.4G070300, Sevir.4G072300, Sevir.4G072800,
Sevir.4G075300, Sevir.4G075600, Sevir.4G076900, Sevir.4G077600, Sevir.4G078400, Sevir.4G078900, Sevir.4G079200, Sevir.4G079700, Sevir.4G083700, Sevir.4G085500, Sevir.4G085900, Sevir.4G086800, Sevir.4G088000, Sevir.4G089600, Sevir.4G090000, Sevir.4G095200, Sevir.4G097100, Sevir.4G097400, Sevir.4G097500, Sevir.4G098300, Sevir.4G099500, Sevir.4G100900, Sevir.4G107200, Sevir.4G110600, Sevir.4G110900,
Sevir.4G113100, Sevir.4G113600, Sevir.4G116200, Sevir.4G117400, Sevir.4G121900, Sevir.4G124900, Sevir.4G126300, Sevir.4G126600, Sevir.4G129100, Sevir.4G132400, Sevir.4G133600, Sevir.4G134400, Sevir.4G136100, Sevir.4G136400, Sevir.4G138400, Sevir.4G139900, Sevir.4G141900, Sevir.4G148700, Sevir.4G151400, Sevir.4G153000, Sevir.4G154500, Sevir.4G154600, Sevir.4G156400, Sevir.4G158300, Sevir.4G159300,
Sevir.4G159700, Sevir.4G162700, Sevir.4G165800, Sevir.4G166000, Sevir.4G167700, Sevir.4G167900, Sevir.4G168300, Sevir.4G171100, Sevir.4G173500, Sevir.4G176600, Sevir.4G177000, Sevir.4G178700, Sevir.4G179500, Sevir.4G179600, Sevir.4G182600, Sevir.4G183200, Sevir.4G185800, Sevir.4G186900, Sevir.4G193100, Sevir.4G196800, Sevir.4G197900, Sevir.4G198500, Sevir.4G204000, Sevir.4G204200, Sevir.4G204300,
Sevir.4G205600, Sevir.4G211300, Sevir.4G212500, Sevir.4G212800, Sevir.4G213900, Sevir.4G220000, Sevir.4G222000, Sevir.4G223400, Sevir.4G223900, Sevir.4G224000, Sevir.4G224100, Sevir.4G224900, Sevir.4G225200, Sevir.4G225300, Sevir.4G225700, Sevir.4G228800, Sevir.4G229100, Sevir.4G231200, Sevir.4G231700, Sevir.4G231900, Sevir.4G239000, Sevir.4G239300, Sevir.4G241000, Sevir.4G243400, Sevir.4G244400,
Sevir.4G245300, Sevir.4G245900, Sevir.4G248500, Sevir.4G249900, Sevir.4G250800, Sevir.4G250900, Sevir.4G251700, Sevir.4G252800, Sevir.4G254600, Sevir.4G259500, Sevir.4G260900, Sevir.4G262000, Sevir.4G262200, Sevir.4G264000, Sevir.4G264200, Sevir.4G264300, Sevir.4G266600, Sevir.4G268600, Sevir.4G269500, Sevir.4G271500, Sevir.4G281800, Sevir.4G282600, Sevir.4G284000, Sevir.4G285500, Sevir.4G290000,
Sevir.4G292600, Sevir.4G295100, Sevir.4G296100, Sevir.4G296200, Sevir.4G299300, Sevir.4G299500, Sevir.4G300000, Sevir.4G302000, Sevir.5G000300, Sevir.5G004400, Sevir.5G006900, Sevir.5G010400, Sevir.5G015000, Sevir.5G017900, Sevir.5G021800, Sevir.5G022200, Sevir.5G022600, Sevir.5G023100, Sevir.5G023600, Sevir.5G024400, Sevir.5G028000, Sevir.5G028600, Sevir.5G029000, Sevir.5G031300, Sevir.5G033800,
Sevir.5G035300, Sevir.5G036700, Sevir.5G040000, Sevir.5G040700, Sevir.5G044500, Sevir.5G049900, Sevir.5G051300, Sevir.5G051600, Sevir.5G051700, Sevir.5G052000, Sevir.5G052700, Sevir.5G056300, Sevir.5G056900, Sevir.5G061000, Sevir.5G061100, Sevir.5G063200, Sevir.5G068300, Sevir.5G069100, Sevir.5G069300, Sevir.5G071100, Sevir.5G074700, Sevir.5G077500, Sevir.5G079500, Sevir.5G081100, Sevir.5G085300,
Sevir.5G086200, Sevir.5G088200, Sevir.5G089100, Sevir.5G091700, Sevir.5G097400, Sevir.5G098000, Sevir.5G098200, Sevir.5G100300, Sevir.5G102100, Sevir.5G104000, Sevir.5G104100, Sevir.5G104200, Sevir.5G105200, Sevir.5G106500, Sevir.5G115100, Sevir.5G115300, Sevir.5G116200, Sevir.5G116900, Sevir.5G120300, Sevir.5G120500, Sevir.5G121000, Sevir.5G124200, Sevir.5G128400, Sevir.5G129200, Sevir.5G137000,
Sevir.5G137100, Sevir.5G137800, Sevir.5G140300, Sevir.5G145200, Sevir.5G149500, Sevir.5G150000, Sevir.5G151500, Sevir.5G151600, Sevir.5G152600, Sevir.5G153100, Sevir.5G153400, Sevir.5G153600, Sevir.5G154900, Sevir.5G156500, Sevir.5G160400, Sevir.5G160800, Sevir.5G162000, Sevir.5G164900, Sevir.5G167600, Sevir.5G169400, Sevir.5G172300, Sevir.5G172400, Sevir.5G174600, Sevir.5G176400, Sevir.5G178100,
Sevir.5G178800, Sevir.5G179500, Sevir.5G180800, Sevir.5G183800, Sevir.5G183900, Sevir.5G184300, Sevir.5G186500, Sevir.5G186700, Sevir.5G186900, Sevir.5G189400, Sevir.5G191200, Sevir.5G193700, Sevir.5G194500, Sevir.5G199100, Sevir.5G200000, Sevir.5G200300, Sevir.5G203000, Sevir.5G206800, Sevir.5G208800, Sevir.5G210400, Sevir.5G211400, Sevir.5G213300, Sevir.5G213700, Sevir.5G214600, Sevir.5G218500,
Sevir.5G218600, Sevir.5G221400, Sevir.5G222300, Sevir.5G225000, Sevir.5G226100, Sevir.5G230500, Sevir.5G231800, Sevir.5G233100, Sevir.5G235400, Sevir.5G237600, Sevir.5G238700, Sevir.5G245500, Sevir.5G245800, Sevir.5G246200, Sevir.5G250100, Sevir.5G250200, Sevir.5G251500, Sevir.5G252900, Sevir.5G253900, Sevir.5G256900, Sevir.5G257300, Sevir.5G259200, Sevir.5G260500, Sevir.5G263000, Sevir.5G263400,
Sevir.5G265800, Sevir.5G266100, Sevir.5G266600, Sevir.5G271500, Sevir.5G272700, Sevir.5G273000, Sevir.5G278000, Sevir.5G281800, Sevir.5G282100, Sevir.5G283300, Sevir.5G283800, Sevir.5G284800, Sevir.5G285300, Sevir.5G289400, Sevir.5G291900, Sevir.5G294200, Sevir.5G294600, Sevir.5G297900, Sevir.5G302100, Sevir.5G302400, Sevir.5G305200, Sevir.5G309700, Sevir.5G315600, Sevir.5G316100, Sevir.5G317300,
Sevir.5G317600, Sevir.5G318200, Sevir.5G319100, Sevir.5G320900, Sevir.5G322200, Sevir.5G323000, Sevir.5G323200, Sevir.5G324900, Sevir.5G327000, Sevir.5G328100, Sevir.5G335300, Sevir.5G338200, Sevir.5G338500, Sevir.5G340200, Sevir.5G347600, Sevir.5G347700, Sevir.5G350600, Sevir.5G351400, Sevir.5G361200, Sevir.5G362100, Sevir.5G362700, Sevir.5G366400, Sevir.5G369800, Sevir.5G373500, Sevir.5G375300,
Sevir.5G375500, Sevir.5G376600, Sevir.5G377900, Sevir.5G380200, Sevir.5G380400, Sevir.5G386900, Sevir.5G388100, Sevir.5G393100, Sevir.5G396400, Sevir.5G399200, Sevir.5G399400, Sevir.5G402500, Sevir.5G402800, Sevir.5G403000, Sevir.5G403500, Sevir.5G403600, Sevir.5G404200, Sevir.5G405200, Sevir.5G405400, Sevir.5G409200, Sevir.5G411100, Sevir.5G412100, Sevir.5G412900, Sevir.5G419800, Sevir.5G421500,
Sevir.5G422200, Sevir.5G423100, Sevir.5G423200, Sevir.5G423500, Sevir.5G424700, Sevir.5G425500, Sevir.5G426500, Sevir.5G429300, Sevir.5G434600, Sevir.5G435200, Sevir.5G439500, Sevir.5G440800, Sevir.5G444200, Sevir.5G445700, Sevir.5G446600, Sevir.5G447200, Sevir.5G448900, Sevir.5G449500, Sevir.5G449600, Sevir.5G454500, Sevir.5G456100, Sevir.5G460600, Sevir.5G463200, Sevir.5G464500, Sevir.5G465200,
Sevir.5G466600, Sevir.5G467500, Sevir.5G472000, Sevir.5G472100, Sevir.5G474700, Sevir.5G475200, Sevir.5G475300, Sevir.6G000900, Sevir.6G004600, Sevir.6G005400, Sevir.6G005800, Sevir.6G007600, Sevir.6G014700, Sevir.6G016200, Sevir.6G023400, Sevir.6G025300, Sevir.6G026200, Sevir.6G028200, Sevir.6G028800, Sevir.6G029500, Sevir.6G030600, Sevir.6G033500, Sevir.6G034400, Sevir.6G036300, Sevir.6G036600,
Sevir.6G037600, Sevir.6G039100, Sevir.6G039200, Sevir.6G039500, Sevir.6G040400, Sevir.6G043100, Sevir.6G045100, Sevir.6G045400, Sevir.6G046700, Sevir.6G050900, Sevir.6G054100, Sevir.6G055000, Sevir.6G056800, Sevir.6G057700, Sevir.6G058400, Sevir.6G058500, Sevir.6G058600, Sevir.6G064600, Sevir.6G065200, Sevir.6G066200, Sevir.6G071400, Sevir.6G073000, Sevir.6G075700, Sevir.6G081900, Sevir.6G083500,
Sevir.6G087300, Sevir.6G088500, Sevir.6G088600, Sevir.6G090000, Sevir.6G093400, Sevir.6G094100, Sevir.6G096800, Sevir.6G102600, Sevir.6G102900, Sevir.6G103500, Sevir.6G104300, Sevir.6G107400, Sevir.6G108500, Sevir.6G110100, Sevir.6G110200, Sevir.6G113100, Sevir.6G117900, Sevir.6G120000, Sevir.6G120100, Sevir.6G120300, Sevir.6G120800, Sevir.6G121500, Sevir.6G122000, Sevir.6G123600, Sevir.6G123700,
Sevir.6G124400, Sevir.6G124500, Sevir.6G125300, Sevir.6G126300, Sevir.6G126700, Sevir.6G127400, Sevir.6G127900, Sevir.6G131100, Sevir.6G135000, Sevir.6G142300, Sevir.6G151800, Sevir.6G155800, Sevir.6G157700, Sevir.6G161300, Sevir.6G161500, Sevir.6G161600, Sevir.6G164300, Sevir.6G167700, Sevir.6G169400, Sevir.6G170600, Sevir.6G170800, Sevir.6G171500, Sevir.6G172400, Sevir.6G175300, Sevir.6G176500,
Sevir.6G176800, Sevir.6G177300, Sevir.6G177600, Sevir.6G178300, Sevir.6G178600, Sevir.6G178900, Sevir.6G181000, Sevir.6G188300, Sevir.6G192000, Sevir.6G192700, Sevir.6G195000, Sevir.6G196100, Sevir.6G196700, Sevir.6G199000, Sevir.6G200400, Sevir.6G202700, Sevir.6G203900, Sevir.6G204400, Sevir.6G204600, Sevir.6G209000, Sevir.6G209400, Sevir.6G209900, Sevir.6G214500, Sevir.6G218000, Sevir.6G218300,
Sevir.6G219200, Sevir.6G224900, Sevir.6G225500, Sevir.6G227700, Sevir.6G228200, Sevir.6G229400, Sevir.6G232600, Sevir.6G241100, Sevir.6G241500, Sevir.6G242200, Sevir.6G242800, Sevir.6G242900, Sevir.6G244500, Sevir.6G244600, Sevir.6G249100, Sevir.6G249800, Sevir.6G251400, Sevir.6G252500, Sevir.6G259900, Sevir.7G001300, Sevir.7G002400, Sevir.7G003000, Sevir.7G005000, Sevir.7G006000, Sevir.7G006500,
Sevir.7G009400, Sevir.7G011800, Sevir.7G013300, Sevir.7G016500, Sevir.7G016700, Sevir.7G016900, Sevir.7G018300, Sevir.7G018600, Sevir.7G019400, Sevir.7G020300, Sevir.7G021700, Sevir.7G022700, Sevir.7G023700, Sevir.7G025600, Sevir.7G026900, Sevir.7G027600, Sevir.7G028200, Sevir.7G029100, Sevir.7G031400, Sevir.7G039400, Sevir.7G041400, Sevir.7G042200, Sevir.7G045800, Sevir.7G046000, Sevir.7G046300,
Sevir.7G046600, Sevir.7G051400, Sevir.7G052300, Sevir.7G052600, Sevir.7G052700, Sevir.7G059300, Sevir.7G059800, Sevir.7G060300, Sevir.7G062800, Sevir.7G062900, Sevir.7G065000, Sevir.7G066300, Sevir.7G068100, Sevir.7G068900, Sevir.7G070200, Sevir.7G071300, Sevir.7G071400, Sevir.7G072000, Sevir.7G072100, Sevir.7G073300, Sevir.7G075900, Sevir.7G079200, Sevir.7G079900, Sevir.7G083400, Sevir.7G083600,
Sevir.7G085200, Sevir.7G085400, Sevir.7G087800, Sevir.7G101100, Sevir.7G102500, Sevir.7G103800, Sevir.7G113500, Sevir.7G115200, Sevir.7G117200, Sevir.7G120900, Sevir.7G121100, Sevir.7G122400, Sevir.7G123800, Sevir.7G129300, Sevir.7G130000, Sevir.7G130400, Sevir.7G131400, Sevir.7G132600, Sevir.7G138800, Sevir.7G144900, Sevir.7G145800, Sevir.7G147500, Sevir.7G151700, Sevir.7G152700, Sevir.7G152800,
Sevir.7G153100, Sevir.7G154000, Sevir.7G154100, Sevir.7G160100, Sevir.7G160600, Sevir.7G161100, Sevir.7G169000, Sevir.7G171600, Sevir.7G180200, Sevir.7G181900, Sevir.7G185900, Sevir.7G187000, Sevir.7G189400, Sevir.7G191800, Sevir.7G193500, Sevir.7G197900, Sevir.7G206800, Sevir.7G210800, Sevir.7G211900, Sevir.7G216400, Sevir.7G216600, Sevir.7G218800, Sevir.7G225600, Sevir.7G226100, Sevir.7G227200,
Sevir.7G230200, Sevir.7G234200, Sevir.7G237000, Sevir.7G239600, Sevir.7G242900, Sevir.7G243200, Sevir.7G244400, Sevir.7G247300, Sevir.7G249400, Sevir.7G250200, Sevir.7G250300, Sevir.7G257200, Sevir.7G261100, Sevir.7G262700, Sevir.7G264000, Sevir.7G266900, Sevir.7G271000, Sevir.7G271100, Sevir.7G272200, Sevir.7G272300, Sevir.7G276900, Sevir.7G279900, Sevir.7G281200, Sevir.7G282600, Sevir.7G283300,
Sevir.7G283800, Sevir.7G284000, Sevir.7G288800, Sevir.7G289500, Sevir.7G290800, Sevir.7G294100, Sevir.7G296900, Sevir.7G297000, Sevir.7G297100, Sevir.7G297500, Sevir.7G298600, Sevir.7G299700, Sevir.7G300900, Sevir.7G301400, Sevir.7G303400, Sevir.7G307000, Sevir.7G316600, Sevir.7G320600, Sevir.7G321600, Sevir.7G323000, Sevir.7G323700, Sevir.7G327000, Sevir.7G327800, Sevir.7G338600, Sevir.8G002200,
Sevir.8G002900, Sevir.8G004600, Sevir.8G007700, Sevir.8G011700, Sevir.8G014600, Sevir.8G018900, Sevir.8G022600, Sevir.8G027000, Sevir.8G028400, Sevir.8G028500, Sevir.8G029200, Sevir.8G029400, Sevir.8G031400, Sevir.8G032600, Sevir.8G034300, Sevir.8G034900, Sevir.8G035900, Sevir.8G040500, Sevir.8G041900, Sevir.8G042600, Sevir.8G042700, Sevir.8G043000, Sevir.8G045200, Sevir.8G045700, Sevir.8G046000,
Sevir.8G046400, Sevir.8G047200, Sevir.8G048600, Sevir.8G050600, Sevir.8G051100, Sevir.8G058800, Sevir.8G059800, Sevir.8G060700, Sevir.8G062500, Sevir.8G063700, Sevir.8G064300, Sevir.8G066200, Sevir.8G066700, Sevir.8G068600, Sevir.8G073400, Sevir.8G076300, Sevir.8G077600, Sevir.8G078300, Sevir.8G079600, Sevir.8G081300, Sevir.8G083200, Sevir.8G083700, Sevir.8G090400, Sevir.8G091500, Sevir.8G092600,
Sevir.8G093800, Sevir.8G096200, Sevir.8G099800, Sevir.8G100700, Sevir.8G102700, Sevir.8G103500, Sevir.8G104600, Sevir.8G106700, Sevir.8G106800, Sevir.8G106900, Sevir.8G107100, Sevir.8G111500, Sevir.8G114300, Sevir.8G115300, Sevir.8G117700, Sevir.8G124700, Sevir.8G125500, Sevir.8G129800, Sevir.8G131300, Sevir.8G132900, Sevir.8G134500, Sevir.8G134700, Sevir.8G135300, Sevir.8G138900, Sevir.8G143800,
Sevir.8G145400, Sevir.8G146100, Sevir.8G148000, Sevir.8G148800, Sevir.8G150700, Sevir.8G151000, Sevir.8G151400, Sevir.8G152000, Sevir.8G152100, Sevir.8G154000, Sevir.8G154100, Sevir.8G154200, Sevir.8G155500, Sevir.8G156000, Sevir.8G157200, Sevir.8G161400, Sevir.8G167400, Sevir.8G167600, Sevir.8G172700, Sevir.8G177900, Sevir.8G178000, Sevir.8G178200, Sevir.8G178400, Sevir.8G180900, Sevir.8G183200,
Sevir.8G183600, Sevir.8G184900, Sevir.8G185000, Sevir.8G185700, Sevir.8G186700, Sevir.8G189600, Sevir.8G191300, Sevir.8G192000, Sevir.8G193100, Sevir.8G195900, Sevir.8G196000, Sevir.8G196800, Sevir.8G197800, Sevir.8G200100, Sevir.8G209800, Sevir.8G211300, Sevir.8G212300, Sevir.8G217400, Sevir.8G219100, Sevir.8G220200, Sevir.8G222200, Sevir.8G222600, Sevir.8G223500, Sevir.8G226500, Sevir.8G226900,
Sevir.8G231500, Sevir.8G232500, Sevir.8G234300, Sevir.8G235200, Sevir.8G236500, Sevir.8G238600, Sevir.8G239500, Sevir.8G239800, Sevir.8G242700, Sevir.8G246400, Sevir.8G247700, Sevir.8G248000, Sevir.8G250000, Sevir.8G250600, Sevir.8G251000, Sevir.8G253000, Sevir.8G255500, Sevir.8G256300, Sevir.8G256400, Sevir.8G260100, Sevir.8G261600, Sevir.9G003000, Sevir.9G003500, Sevir.9G005500, Sevir.9G008000,
Sevir.9G010100, Sevir.9G011600, Sevir.9G013900, Sevir.9G014100, Sevir.9G014500, Sevir.9G017800, Sevir.9G018000, Sevir.9G022700, Sevir.9G022900, Sevir.9G024300, Sevir.9G024400, Sevir.9G026000, Sevir.9G026200, Sevir.9G028800, Sevir.9G030500, Sevir.9G031700, Sevir.9G031800, Sevir.9G036200, Sevir.9G038700, Sevir.9G040700, Sevir.9G041200, Sevir.9G045000, Sevir.9G045200, Sevir.9G046400, Sevir.9G050400,
Sevir.9G051300, Sevir.9G061800, Sevir.9G066400, Sevir.9G070400, Sevir.9G073700, Sevir.9G074100, Sevir.9G077300, Sevir.9G083200, Sevir.9G084500, Sevir.9G085800, Sevir.9G088500, Sevir.9G090600, Sevir.9G090900, Sevir.9G091400, Sevir.9G098600, Sevir.9G099300, Sevir.9G100700, Sevir.9G103000, Sevir.9G104100, Sevir.9G110100, Sevir.9G110400, Sevir.9G116700, Sevir.9G117100, Sevir.9G119800, Sevir.9G122500,
Sevir.9G127900, Sevir.9G128800, Sevir.9G129200, Sevir.9G131500, Sevir.9G132100, Sevir.9G137400, Sevir.9G139700, Sevir.9G139900, Sevir.9G142100, Sevir.9G146400, Sevir.9G151300, Sevir.9G154500, Sevir.9G158400, Sevir.9G158800, Sevir.9G159300, Sevir.9G161600, Sevir.9G164600, Sevir.9G167400, Sevir.9G167500, Sevir.9G168400, Sevir.9G169800, Sevir.9G171300, Sevir.9G171800, Sevir.9G171900, Sevir.9G172300,
Sevir.9G173600, Sevir.9G178600, Sevir.9G179800, Sevir.9G184400, Sevir.9G185300, Sevir.9G185700, Sevir.9G186000, Sevir.9G186200, Sevir.9G186800, Sevir.9G189200, Sevir.9G189900, Sevir.9G196300, Sevir.9G197500, Sevir.9G198500, Sevir.9G199600, Sevir.9G200100, Sevir.9G201500, Sevir.9G202200, Sevir.9G206100, Sevir.9G210100, Sevir.9G215400, Sevir.9G219100, Sevir.9G220300, Sevir.9G220400, Sevir.9G222200,
Sevir.9G222800, Sevir.9G224700, Sevir.9G225300, Sevir.9G233100, Sevir.9G233300, Sevir.9G233500, Sevir.9G233700, Sevir.9G233900, Sevir.9G236200, Sevir.9G240600, Sevir.9G241200, Sevir.9G242500, Sevir.9G245600, Sevir.9G247800, Sevir.9G248800, Sevir.9G250300, Sevir.9G251200, Sevir.9G256500, Sevir.9G256700, Sevir.9G257300, Sevir.9G258100, Sevir.9G259900, Sevir.9G262500, Sevir.9G263200, Sevir.9G263500,
Sevir.9G270200, Sevir.9G270500, Sevir.9G271500, Sevir.9G275300, Sevir.9G275900, Sevir.9G276600, Sevir.9G278700, Sevir.9G280300, Sevir.9G281700, Sevir.9G285300, Sevir.9G286900, Sevir.9G287000, Sevir.9G288200, Sevir.9G288400, Sevir.9G288800, Sevir.9G289300, Sevir.9G291800, Sevir.9G298800, Sevir.9G300200, Sevir.9G300400, Sevir.9G303600, Sevir.9G305300, Sevir.9G310200, Sevir.9G310300, Sevir.9G311300,
Sevir.9G312800, Sevir.9G313300, Sevir.9G314000, Sevir.9G315500, Sevir.9G316100, Sevir.9G316300, Sevir.9G316700, Sevir.9G318200, Sevir.9G318700, Sevir.9G321500, Sevir.9G326300, Sevir.9G327200, Sevir.9G330300, Sevir.9G337000, Sevir.9G337200, Sevir.9G343400, Sevir.9G344800, Sevir.9G347800, Sevir.9G355900, Sevir.9G360000, Sevir.9G360800, Sevir.9G362200, Sevir.9G362300, Sevir.9G365000, Sevir.9G365100,
Sevir.9G367300, Sevir.9G370800, Sevir.9G371800, Sevir.9G372200, Sevir.9G375800, Sevir.9G379400, Sevir.9G380800, Sevir.9G381900, Sevir.9G382700, Sevir.9G386100, Sevir.9G386500, Sevir.9G387400, Sevir.9G388300, Sevir.9G390100, Sevir.9G394400, Sevir.9G394700, Sevir.9G396800, Sevir.9G397700, Sevir.9G398200, Sevir.9G399000, Sevir.9G402000, Sevir.9G402300, Sevir.9G403300, Sevir.9G403600, Sevir.9G403800,
Sevir.9G404600, Sevir.9G405200, Sevir.9G406600, Sevir.9G407900, Sevir.9G413300, Sevir.9G414200, Sevir.9G419400, Sevir.9G421500, Sevir.9G432600, Sevir.9G432900, Sevir.9G433200, Sevir.9G440400, Sevir.9G443000, Sevir.9G446000, Sevir.9G450800, Sevir.9G450900, Sevir.9G457200, Sevir.9G461500, Sevir.9G462300, Sevir.9G463200, Sevir.9G465400, Sevir.9G466200, Sevir.9G468300, Sevir.9G471900, Sevir.9G473000,
Sevir.9G473300, Sevir.9G476100, Sevir.9G476200, Sevir.9G479400, Sevir.9G479900, Sevir.9G482000, Sevir.9G482200, Sevir.9G482900, Sevir.9G497000, Sevir.9G500500, Sevir.9G500800, Sevir.9G503000, Sevir.9G508800, Sevir.9G510000, Sevir.9G511400, Sevir.9G513400, Sevir.9G514200, Sevir.9G517600, Sevir.9G524800, Sevir.9G526200, Sevir.9G527000, Sevir.9G529800, Sevir.9G530400, Sevir.9G536600, Sevir.9G537200,
Sevir.9G539100, Sevir.9G539200, Sevir.9G545400, Sevir.9G551500, Sevir.9G552100, Sevir.9G552300, Sevir.9G553600, Sevir.9G554700, Sevir.9G562200, Sevir.9G563100, Sevir.9G567300, Sevir.9G568800, Sevir.9G572300, Sevir.9G573000, Sevir.9G575600, Sevir.9G577300, Sevir.9G580300, Sevir.9G580400, Sevir.9G581200, Sevir.J002300, Sevir.J006100, Sevir.J006400, Sevir.J006800, Sevir.J010500, Sevir.J016500
